Seita.8G107100 targets (part 1 of 4)
Setaria italica, PlantRegMap

Method: promoter scan with the factor's binding motif, no further support

Genes with the motif in their promoter (7582):
Seita.1G164300, Seita.9G249800, Seita.1G032600, Seita.6G255500, Seita.3G063200, Seita.7G226000, Seita.2G117100, Seita.7G209800, Seita.9G245100, Seita.2G283900, Seita.3G166500, Seita.6G096400, Seita.8G220800, Seita.2G206500, Seita.2G246700, Seita.1G358800, Seita.4G048900, Seita.1G008600, Seita.1G292300, Seita.5G070000, Seita.7G111700, Seita.7G140900, Seita.8G037100, Seita.2G309900, Seita.4G092000,
Seita.6G047000, Seita.2G005900, Seita.6G222600, Seita.9G499800, Seita.7G146100, Seita.2G160900, Seita.5G088700, Seita.9G500900, Seita.8G051500, Seita.2G095700, Seita.3G378600, Seita.6G007500, Seita.5G358600, Seita.2G004700, Seita.4G055600, Seita.2G362200, Seita.9G060700, Seita.3G330300, Seita.1G346300, Seita.1G122800, Seita.4G267900, Seita.3G182000, Seita.9G505900, Seita.4G242600, Seita.6G201300,
Seita.1G066200, Seita.5G313200, Seita.4G287500, Seita.4G140900, Seita.5G127200, Seita.4G285800, Seita.8G032200, Seita.5G382400, Seita.1G095100, Seita.1G064100, Seita.1G246300, Seita.3G072600, Seita.8G124100, Seita.2G186000, Seita.2G083400, Seita.8G141500, Seita.9G136400, Seita.6G148000, Seita.4G276300, Seita.9G456500, Seita.7G128000, Seita.3G115600, Seita.3G204500, Seita.8G244200, Seita.2G283200,
Seita.2G227800, Seita.2G411000, Seita.7G013100, Seita.2G043600, Seita.2G313000, Seita.3G227900, Seita.9G123200, Seita.3G012700, Seita.6G170400, Seita.3G186700, Seita.9G517200, Seita.3G071100, Seita.3G051700, Seita.5G381400, Seita.5G000100, Seita.7G173300, Seita.6G237800, Seita.7G068900, Seita.5G283500, Seita.4G196400, Seita.7G197700, Seita.1G256000, Seita.5G394800, Seita.9G571900, Seita.4G263300,
Seita.9G402500, Seita.3G196400, Seita.8G239500, Seita.1G034000, Seita.1G219400, Seita.7G119400, Seita.2G234600, Seita.4G135100, Seita.2G238200, Seita.7G246200, Seita.1G109800, Seita.5G000900, Seita.4G257100, Seita.1G160500, Seita.6G222300, Seita.1G351400, Seita.7G046400, Seita.5G110300, Seita.4G205200, Seita.6G185600, Seita.9G560800, Seita.4G221700, Seita.5G359500, Seita.5G101500, Seita.4G099100,
Seita.2G336100, Seita.1G340000, Seita.1G371400, Seita.2G394500, Seita.4G073100, Seita.9G400900, Seita.1G235800, Seita.8G060700, Seita.8G050100, Seita.3G097600, Seita.8G243500, Seita.9G299600, Seita.7G074400, Seita.5G315200, Seita.7G299400, Seita.9G197100, Seita.5G053800, Seita.9G349900, Seita.7G124400, Seita.1G349200, Seita.1G132000, Seita.9G454000, Seita.2G329900, Seita.9G369900, Seita.4G060000,
Seita.4G222100, Seita.6G219100, Seita.3G185000, Seita.1G044700, Seita.J001700, Seita.9G014300, Seita.7G040700, Seita.5G165000, Seita.3G407000, Seita.6G009500, Seita.9G456000, Seita.7G012100, Seita.1G207100, Seita.7G024900, Seita.5G112900, Seita.9G010000, Seita.4G127900, Seita.3G308800, Seita.9G236800, Seita.3G104800, Seita.4G217000, Seita.9G341100, Seita.6G245900, Seita.7G211000, Seita.8G227600,
Seita.3G304400, Seita.1G223100, Seita.J029000, Seita.9G139300, Seita.7G074500, Seita.9G041700, Seita.7G124100, Seita.1G056200, Seita.3G250500, Seita.3G023300, Seita.5G151300, Seita.8G105200, Seita.7G065200, Seita.2G327100, Seita.3G226900, Seita.9G010700, Seita.5G387500, Seita.3G066000, Seita.8G198300, Seita.7G069100, Seita.6G218300, Seita.1G283800, Seita.4G035600, Seita.1G290000, Seita.8G074700,
Seita.7G319000, Seita.6G138200, Seita.8G073000, Seita.3G077300, Seita.1G044500, Seita.2G268500, Seita.2G038300, Seita.4G290100, Seita.6G025700, Seita.4G107800, Seita.9G169400, Seita.5G087400, Seita.6G162900, Seita.2G007100, Seita.5G028100, Seita.9G284400, Seita.1G043700, Seita.3G216900, Seita.2G308500, Seita.4G169700, Seita.1G163800, Seita.2G141900, Seita.5G153300, Seita.4G042400, Seita.8G220100,
Seita.4G130300, Seita.8G222300, Seita.9G198200, Seita.5G098900, Seita.2G065900, Seita.9G471300, Seita.3G222700, Seita.9G385600, Seita.3G365400, Seita.6G008300, Seita.7G149600, Seita.7G092100, Seita.8G065000, Seita.7G203100, Seita.7G018200, Seita.8G083200, Seita.9G132400, Seita.8G128700, Seita.5G021000, Seita.8G173300, Seita.1G028100, Seita.6G028600, Seita.9G004900, Seita.7G309900, Seita.9G386300,
Seita.5G151200, Seita.5G269200, Seita.8G050800, Seita.2G038800, Seita.4G064600, Seita.2G312900, Seita.9G546800, Seita.6G045400, Seita.2G004600, Seita.9G569000, Seita.9G392700, Seita.9G171300, Seita.5G274000, Seita.2G108700, Seita.2G186800, Seita.3G088200, Seita.1G357100, Seita.8G096600, Seita.4G135300, Seita.6G171200, Seita.9G412900, Seita.7G321500, Seita.3G224200, Seita.7G250200, Seita.4G227400,
Seita.8G112100, Seita.8G239700, Seita.4G213200, Seita.1G149300, Seita.8G163400, Seita.6G016300, Seita.7G127400, Seita.3G178700, Seita.2G304700, Seita.5G416000, Seita.4G100700, Seita.1G285100, Seita.4G055300, Seita.9G431800, Seita.6G254300, Seita.4G272400, Seita.8G186500, Seita.2G265800, Seita.2G112000, Seita.9G010300, Seita.1G232200, Seita.3G399700, Seita.9G354700, Seita.5G446600, Seita.3G217000,
Seita.2G413700, Seita.9G066600, Seita.4G226300, Seita.3G031300, Seita.1G068700, Seita.9G564800, Seita.3G074500, Seita.9G037300, Seita.2G358800, Seita.8G039700, Seita.5G180000, Seita.8G212800, Seita.5G440300, Seita.2G381100, Seita.1G003800, Seita.9G163700, Seita.9G041200, Seita.8G242900, Seita.9G357700, Seita.1G153900, Seita.2G054300, Seita.1G250100, Seita.1G145900, Seita.9G562800, Seita.4G005100,
Seita.6G065500, Seita.5G113300, Seita.5G030000, Seita.3G286500, Seita.3G116600, Seita.9G054200, Seita.6G121500, Seita.1G328700, Seita.9G038800, Seita.1G091900, Seita.6G151500, Seita.9G308000, Seita.5G059300, Seita.6G148200, Seita.2G055900, Seita.5G225600, Seita.3G409100, Seita.5G019500, Seita.8G018200, Seita.9G472800, Seita.3G211200, Seita.9G516200, Seita.4G020000, Seita.7G066500, Seita.4G282300,
Seita.9G451600, Seita.3G353700, Seita.9G048300, Seita.6G110100, Seita.3G376700, Seita.9G256800, Seita.1G231400, Seita.7G149500, Seita.3G047400, Seita.7G335200, Seita.9G438500, Seita.8G174000, Seita.9G138000, Seita.2G144100, Seita.3G247900, Seita.9G208500, Seita.8G058500, Seita.6G009100, Seita.2G272700, Seita.7G088500, Seita.6G056200, Seita.3G033500, Seita.5G394700, Seita.1G060200, Seita.7G176800,
Seita.3G292300, Seita.5G376600, Seita.6G126900, Seita.9G316100, Seita.1G007500, Seita.1G082200, Seita.5G446500, Seita.8G205500, Seita.8G050300, Seita.6G205800, Seita.3G128100, Seita.6G249700, Seita.5G356400, Seita.4G162400, Seita.3G104600, Seita.2G425400, Seita.2G059600, Seita.7G302200, Seita.3G095000, Seita.7G135100, Seita.2G103600, Seita.1G247300, Seita.7G115200, Seita.2G399600, Seita.9G461300,
Seita.1G355200, Seita.3G375800, Seita.8G065400, Seita.3G313800, Seita.3G037100, Seita.1G029800, Seita.2G371400, Seita.1G076000, Seita.2G233100, Seita.5G183900, Seita.3G048800, Seita.3G029300, Seita.5G003900, Seita.4G194900, Seita.4G184100, Seita.3G181300, Seita.5G025300, Seita.1G046800, Seita.2G413600, Seita.3G214200, Seita.7G335700, Seita.3G401200, Seita.3G088400, Seita.8G212900, Seita.8G145400,
Seita.9G134600, Seita.9G500100, Seita.1G340100, Seita.3G092900, Seita.2G257600, Seita.3G091500, Seita.9G059900, Seita.8G245500, Seita.5G306200, Seita.1G199400, Seita.5G314900, Seita.4G263000, Seita.2G402800, Seita.9G052400, Seita.2G346100, Seita.3G227200, Seita.7G080000, Seita.9G359100, Seita.9G371400, Seita.5G468100, Seita.9G274200, Seita.2G164700, Seita.9G377900, Seita.2G212200, Seita.7G277400,
Seita.5G310600, Seita.6G174800, Seita.1G099500, Seita.5G207700, Seita.8G149200, Seita.5G285200, Seita.2G060400, Seita.2G050300, Seita.2G010700, Seita.5G431400, Seita.2G189400, Seita.3G172100, Seita.2G142700, Seita.4G025700, Seita.4G032300, Seita.9G229900, Seita.6G118400, Seita.5G267200, Seita.9G009400, Seita.2G433700, Seita.3G150900, Seita.1G024300, Seita.3G078100, Seita.4G237200, Seita.7G230900,
Seita.3G311100, Seita.7G313900, Seita.3G082100, Seita.7G333800, Seita.2G146800, Seita.9G116300, Seita.8G164600, Seita.3G229000, Seita.3G295500, Seita.8G191600, Seita.1G192700, Seita.2G344600, Seita.2G407700, Seita.3G161000, Seita.3G048100, Seita.4G236400, Seita.5G256100, Seita.1G098300, Seita.9G086300, Seita.6G217000, Seita.5G255100, Seita.6G016200, Seita.1G375800, Seita.2G083600, Seita.9G277200,
Seita.7G164100, Seita.2G281600, Seita.6G163900, Seita.5G448600, Seita.1G031700, Seita.4G288900, Seita.9G166700, Seita.9G535300, Seita.4G062900, Seita.4G092600, Seita.9G465000, Seita.3G354800, Seita.9G250800, Seita.2G171900, Seita.3G091000, Seita.1G223000, Seita.2G172400, Seita.5G190600, Seita.2G111000, Seita.4G252700, Seita.2G131900, Seita.7G312400, Seita.6G049300, Seita.9G533300, Seita.9G551100,
Seita.8G034500, Seita.7G080700, Seita.6G051000, Seita.J020400, Seita.2G212300, Seita.9G003300, Seita.1G107600, Seita.3G081000, Seita.1G056800, Seita.6G126400, Seita.3G376500, Seita.1G208400, Seita.9G140900, Seita.9G330300, Seita.1G264600, Seita.2G077900, Seita.1G063800, Seita.8G129100, Seita.4G140800, Seita.2G118500, Seita.7G281500, Seita.9G115700, Seita.6G048000, Seita.6G127400, Seita.4G085700,
Seita.1G088800, Seita.5G258400, Seita.2G309800, Seita.5G216500, Seita.1G137600, Seita.9G033600, Seita.1G002100, Seita.9G004300, Seita.2G434800, Seita.6G138700, Seita.9G198900, Seita.9G201000, Seita.5G337600, Seita.3G025100, Seita.4G209600, Seita.3G344200, Seita.2G208900, Seita.7G213500, Seita.7G333600, Seita.9G247600, Seita.1G337000, Seita.6G000600, Seita.5G369400, Seita.5G111800, Seita.7G261900,
Seita.1G282800, Seita.6G233900, Seita.9G425400, Seita.7G051500, Seita.3G260500, Seita.9G092400, Seita.1G335000, Seita.5G027700, Seita.3G244500, Seita.7G077000, Seita.5G221000, Seita.2G087300, Seita.4G081400, Seita.3G138800, Seita.4G204500, Seita.2G091300, Seita.5G104500, Seita.8G099800, Seita.2G336000, Seita.2G280200, Seita.9G123300, Seita.4G086100, Seita.2G155100, Seita.2G039000, Seita.5G386400,
Seita.1G104500, Seita.1G034800, Seita.8G181400, Seita.2G090200, Seita.3G245200, Seita.7G252600, Seita.5G132500, Seita.2G431300, Seita.6G088000, Seita.2G400400, Seita.4G255300, Seita.5G208400, Seita.4G147200, Seita.2G140400, Seita.3G147100, Seita.8G144000, Seita.9G365700, Seita.3G005600, Seita.8G118900, Seita.8G012400, Seita.5G426900, Seita.9G110500, Seita.8G088900, Seita.5G203300, Seita.5G308900,
Seita.4G206200, Seita.9G113300, Seita.3G241100, Seita.4G037900, Seita.2G388400, Seita.2G255800, Seita.6G203100, Seita.5G053300, Seita.6G014700, Seita.1G211400, Seita.6G165700, Seita.5G189500, Seita.7G296000, Seita.4G208700, Seita.3G109800, Seita.1G286600, Seita.5G074500, Seita.7G287700, Seita.8G160700, Seita.1G085200, Seita.1G048700, Seita.4G090100, Seita.7G094000, Seita.2G423900, Seita.3G174500,
Seita.8G092800, Seita.8G092900, Seita.9G210500, Seita.1G321800, Seita.4G016000, Seita.3G193900, Seita.8G246300, Seita.5G421000, Seita.2G154100, Seita.5G197000, Seita.1G264700, Seita.3G064100, Seita.9G092500, Seita.3G308200, Seita.9G093600, Seita.4G232200, Seita.8G248100, Seita.8G005900, Seita.9G253600, Seita.6G226000, Seita.1G204300, Seita.2G376600, Seita.4G014500, Seita.3G114400, Seita.2G402100,
Seita.4G187500, Seita.3G019000, Seita.8G014600, Seita.3G053500, Seita.6G029100, Seita.3G005300, Seita.9G168000, Seita.1G082700, Seita.8G225100, Seita.9G133800, Seita.5G189900, Seita.8G081100, Seita.3G370500, Seita.8G181200, Seita.4G031300, Seita.5G006000, Seita.3G223300, Seita.3G050700, Seita.9G414900, Seita.7G087400, Seita.1G074000, Seita.9G001800, Seita.2G300700, Seita.3G395400, Seita.7G075300,
Seita.7G069700, Seita.3G107500, Seita.9G541900, Seita.9G545600, Seita.1G069800, Seita.7G121300, Seita.2G302600, Seita.9G380300, Seita.7G055200, Seita.3G247800, Seita.1G195000, Seita.8G023500, Seita.7G149700, Seita.6G182300, Seita.9G290500, Seita.8G005500, Seita.9G394200, Seita.2G253200, Seita.9G354400, Seita.2G142900, Seita.2G391300, Seita.3G052500, Seita.7G112100, Seita.2G136400, Seita.3G154900,
Seita.4G011000, Seita.7G069200, Seita.3G034700, Seita.5G467200, Seita.7G186600, Seita.3G317400, Seita.2G367200, Seita.J026500, Seita.4G146000, Seita.5G111200, Seita.7G260600, Seita.5G243800, Seita.6G197300, Seita.9G169700, Seita.1G379500, Seita.1G032000, Seita.4G167500, Seita.6G063600, Seita.6G014500, Seita.1G322200, Seita.9G337900, Seita.2G176000, Seita.5G227900, Seita.5G304100, Seita.3G080900,
Seita.2G285500, Seita.3G305700, Seita.5G030600, Seita.7G040300, Seita.3G072400, Seita.4G192200, Seita.3G333800, Seita.5G041000, Seita.3G022100, Seita.2G349200, Seita.7G003200, Seita.1G346200, Seita.2G059900, Seita.1G051900, Seita.5G392300, Seita.8G148000, Seita.1G024700, Seita.9G369200, Seita.5G038600, Seita.1G245100, Seita.2G011800, Seita.7G015700, Seita.9G580900, Seita.1G205400, Seita.5G228600,
Seita.2G391000, Seita.5G155500, Seita.3G173100, Seita.2G425300, Seita.9G259200, Seita.8G123300, Seita.5G114500, Seita.1G201700, Seita.7G261500, Seita.7G293200, Seita.9G372400, Seita.2G334700, Seita.3G102600, Seita.8G025200, Seita.9G407700, Seita.4G146100, Seita.2G088200, Seita.9G457500, Seita.1G350900, Seita.9G301500, Seita.2G061600, Seita.3G154600, Seita.2G133200, Seita.7G136500, Seita.7G309100,
Seita.2G368400, Seita.4G185800, Seita.5G206100, Seita.2G114300, Seita.7G021600, Seita.9G100800, Seita.3G055500, Seita.7G244000, Seita.3G393700, Seita.1G236400, Seita.9G522600, Seita.3G222500, Seita.8G088600, Seita.7G197200, Seita.7G297600, Seita.9G321200, Seita.8G141900, Seita.4G168100, Seita.1G029300, Seita.4G158500, Seita.4G204600, Seita.4G275000, Seita.8G015600, Seita.3G016200, Seita.2G356900,
Seita.1G374900, Seita.4G239800, Seita.8G005600, Seita.7G225100, Seita.3G213400, Seita.6G234400, Seita.7G070000, Seita.7G283300, Seita.2G225000, Seita.6G209100, Seita.3G155500, Seita.9G066200, Seita.3G268200, Seita.9G271200, Seita.2G125700, Seita.2G440700, Seita.6G018300, Seita.3G342600, Seita.6G152500, Seita.8G152500, Seita.2G103300, Seita.1G311000, Seita.1G232400, Seita.9G298700, Seita.1G025500,
Seita.2G012300, Seita.2G054800, Seita.6G197500, Seita.9G144300, Seita.5G363900, Seita.1G175700, Seita.9G282500, Seita.3G406900, Seita.1G066300, Seita.1G344800, Seita.2G170400, Seita.4G261600, Seita.7G288300, Seita.5G293700, Seita.1G163100, Seita.1G337200, Seita.4G216300, Seita.9G082700, Seita.5G467000, Seita.7G040600, Seita.3G043400, Seita.8G043500, Seita.7G109300, Seita.3G375400, Seita.2G387300,
Seita.5G204200, Seita.3G357500, Seita.3G096200, Seita.7G029400, Seita.1G265200, Seita.6G035900, Seita.1G281200, Seita.6G128700, Seita.5G125700, Seita.5G132700, Seita.9G293100, Seita.7G052800, Seita.2G271000, Seita.9G368700, Seita.1G045100, Seita.8G121600, Seita.1G274100, Seita.8G147300, Seita.7G307100, Seita.5G347700, Seita.4G264700, Seita.2G149400, Seita.3G270800, Seita.5G138900, Seita.7G289500,
Seita.7G006000, Seita.3G269200, Seita.4G226100, Seita.5G124200, Seita.7G016700, Seita.9G142700, Seita.3G337200, Seita.7G260200, Seita.7G164000, Seita.8G057800, Seita.6G113300, Seita.3G361600, Seita.2G289300, Seita.9G233600, Seita.5G464800, Seita.1G326600, Seita.1G114300, Seita.4G211400, Seita.7G219300, Seita.8G164700, Seita.9G030000, Seita.9G002600, Seita.2G432200, Seita.1G107500, Seita.5G162400,
Seita.4G028400, Seita.3G369100, Seita.1G032800, Seita.9G545800, Seita.2G231100, Seita.7G249300, Seita.1G045800, Seita.4G178000, Seita.2G025300, Seita.9G271600, Seita.3G212200, Seita.9G507000, Seita.9G017100, Seita.5G110200, Seita.5G438300, Seita.5G008800, Seita.1G231800, Seita.2G283000, Seita.9G104900, Seita.9G580500, Seita.5G014900, Seita.5G306900, Seita.3G293000, Seita.3G137400, Seita.4G191200,
Seita.3G371600, Seita.9G170800, Seita.1G116400, Seita.6G254400, Seita.9G099100, Seita.2G385900, Seita.3G318900, Seita.8G147200, Seita.9G352600, Seita.9G502300, Seita.9G394000, Seita.2G367600, Seita.2G348600, Seita.9G173200, Seita.3G169400, Seita.7G179900, Seita.5G423400, Seita.3G124800, Seita.8G078800, Seita.9G150500, Seita.9G085200, Seita.4G055200, Seita.5G295900, Seita.8G226100, Seita.J031900,
Seita.5G280400, Seita.9G554200, Seita.9G550100, Seita.1G228900, Seita.2G132800, Seita.7G300400, Seita.4G177100, Seita.7G325300, Seita.2G055200, Seita.5G264300, Seita.1G198600, Seita.5G185100, Seita.7G025000, Seita.9G257600, Seita.5G457000, Seita.5G014100, Seita.1G080500, Seita.5G089200, Seita.9G355900, Seita.7G238100, Seita.9G299900, Seita.7G033300, Seita.7G031700, Seita.7G171200, Seita.2G387800,
Seita.8G144900, Seita.2G165500, Seita.6G129400, Seita.7G309000, Seita.9G182200, Seita.1G154300, Seita.9G338900, Seita.2G421900, Seita.9G341800, Seita.9G357100, Seita.7G174600, Seita.9G378900, Seita.5G321200, Seita.2G376800, Seita.3G219900, Seita.6G135600, Seita.9G411500, Seita.7G314400, Seita.3G278700, Seita.1G097600, Seita.5G390200, Seita.1G215500, Seita.5G377300, Seita.9G207400, Seita.1G097100,
Seita.3G070200, Seita.9G566400, Seita.5G286300, Seita.7G097700, Seita.7G225200, Seita.2G386800, Seita.6G224000, Seita.4G012800, Seita.9G339200, Seita.1G258700, Seita.3G292400, Seita.4G103900, Seita.7G276200, Seita.9G052100, Seita.2G401800, Seita.3G019200, Seita.7G159600, Seita.3G028200, Seita.4G125300, Seita.9G174000, Seita.9G116600, Seita.3G028700, Seita.5G254200, Seita.5G411100, Seita.6G104500,
Seita.7G171600, Seita.6G220900, Seita.1G025100, Seita.8G011200, Seita.8G233700, Seita.3G359800, Seita.4G203300, Seita.2G172700, Seita.1G264900, Seita.7G145100, Seita.3G340000, Seita.2G371600, Seita.1G004000, Seita.3G174800, Seita.2G112200, Seita.2G266400, Seita.9G431600, Seita.2G131000, Seita.2G089800, Seita.2G029700, Seita.2G077400, Seita.7G288700, Seita.6G140900, Seita.4G143300, Seita.8G014000,
Seita.8G169000, Seita.1G012400, Seita.1G055900, Seita.2G166100, Seita.6G218000, Seita.1G160000, Seita.3G038100, Seita.5G382900, Seita.5G255800, Seita.9G438400, Seita.4G068700, Seita.9G382700, Seita.1G182800, Seita.5G087600, Seita.2G306300, Seita.9G330600, Seita.8G122000, Seita.4G222800, Seita.2G096900, Seita.9G525800, Seita.7G108600, Seita.2G418500, Seita.1G046300, Seita.4G243000, Seita.9G529200,
Seita.2G401600, Seita.9G232900, Seita.3G173400, Seita.8G043300, Seita.5G154200, Seita.1G089600, Seita.7G133600, Seita.9G526900, Seita.2G067800, Seita.2G183700, Seita.8G019600, Seita.6G032600, Seita.3G025400, Seita.5G334800, Seita.7G039300, Seita.1G301600, Seita.3G305600, Seita.8G160000, Seita.4G096300, Seita.3G236500, Seita.1G167900, Seita.3G012800, Seita.3G074600, Seita.8G162300, Seita.7G217900,
Seita.1G196500, Seita.8G186600, Seita.7G067100, Seita.1G087200, Seita.9G426400, Seita.9G087300, Seita.2G436700, Seita.2G421700, Seita.7G159400, Seita.9G244000, Seita.3G398000, Seita.9G053800, Seita.5G127400, Seita.8G076200, Seita.9G545000, Seita.1G245500, Seita.9G094000, Seita.6G136000, Seita.7G081100, Seita.2G150500, Seita.4G236800, Seita.3G386200, Seita.4G287700, Seita.9G452800, Seita.7G311800,
Seita.4G261200, Seita.6G010100, Seita.7G068400, Seita.3G403200, Seita.2G140300, Seita.1G212000, Seita.7G219400, Seita.8G243200, Seita.5G112800, Seita.2G177200, Seita.6G012900, Seita.3G312800, Seita.4G235300, Seita.2G071700, Seita.1G149200, Seita.5G099700, Seita.2G369000, Seita.2G177300, Seita.3G400800, Seita.9G178800, Seita.8G212400, Seita.1G054700, Seita.2G178100, Seita.1G351900, Seita.9G381600,
Seita.9G410100, Seita.9G363400, Seita.3G382200, Seita.4G228300, Seita.8G054200, Seita.5G005800, Seita.1G168000, Seita.5G444300, Seita.9G131100, Seita.4G230200, Seita.3G179000, Seita.5G450300, Seita.1G367300, Seita.1G136300, Seita.3G236600, Seita.7G098000, Seita.2G084400, Seita.1G154500, Seita.9G074600, Seita.2G437400, Seita.7G248500, Seita.3G098500, Seita.5G121100, Seita.3G377100, Seita.9G196800,
Seita.9G538300, Seita.5G184900, Seita.8G125200, Seita.4G242700, Seita.5G195500, Seita.9G217600, Seita.6G008100, Seita.9G147700, Seita.2G012200, Seita.1G068100, Seita.4G145200, Seita.5G104000, Seita.5G089800, Seita.9G094100, Seita.4G066100, Seita.3G369000, Seita.9G033900, Seita.9G176000, Seita.9G239700, Seita.6G205400, Seita.7G157200, Seita.5G073700, Seita.2G291800, Seita.1G077900, Seita.8G024000,
Seita.2G335100, Seita.3G020200, Seita.4G041200, Seita.5G050300, Seita.1G287500, Seita.2G142200, Seita.1G299300, Seita.9G401800, Seita.9G160600, Seita.2G250900, Seita.7G013600, Seita.3G221800, Seita.1G256700, Seita.3G047300, Seita.1G219500, Seita.5G201800, Seita.5G424500, Seita.5G316900, Seita.3G132300, Seita.6G232600, Seita.2G046800, Seita.5G358300, Seita.3G400500, Seita.7G314500, Seita.2G034800,
Seita.9G508400, Seita.6G018200, Seita.5G303700, Seita.6G006000, Seita.6G196000, Seita.5G150200, Seita.3G149900, Seita.9G310300, Seita.7G308100, Seita.2G295100, Seita.9G054800, Seita.3G320700, Seita.7G037400, Seita.7G076400, Seita.9G001000, Seita.9G329200, Seita.9G164000, Seita.2G165600, Seita.6G116300, Seita.8G052800, Seita.8G120900, Seita.2G065000, Seita.2G102700, Seita.5G441300, Seita.2G360200,
Seita.3G397100, Seita.1G200100, Seita.3G302800, Seita.5G239200, Seita.4G218200, Seita.3G296600, Seita.1G034400, Seita.3G012000, Seita.5G239600, Seita.8G002200, Seita.7G278700, Seita.6G234500, Seita.2G426200, Seita.5G282700, Seita.1G119400, Seita.3G042900, Seita.2G061500, Seita.3G299200, Seita.7G330400, Seita.8G047400, Seita.4G278300, Seita.2G428200, Seita.6G019200, Seita.7G305200, Seita.7G229600,
Seita.4G113000, Seita.6G077600, Seita.7G318900, Seita.3G113000, Seita.5G325000, Seita.1G262900, Seita.3G321200, Seita.5G218200, Seita.3G015800, Seita.7G113000, Seita.3G331900, Seita.9G308700, Seita.7G217700, Seita.8G050000, Seita.3G392900, Seita.1G004100, Seita.2G362100, Seita.7G005600, Seita.9G323100, Seita.8G207400, Seita.5G107400, Seita.7G283500, Seita.5G001600, Seita.4G055400, Seita.6G248600,
Seita.1G201200, Seita.8G121700, Seita.5G444100, Seita.1G371800, Seita.5G041800, Seita.2G341200, Seita.6G131700, Seita.4G279200, Seita.7G292400, Seita.9G307800, Seita.3G260300, Seita.9G272500, Seita.7G063200, Seita.9G434700, Seita.7G224100, Seita.8G001600, Seita.3G332100, Seita.5G039300, Seita.2G297400, Seita.2G362700, Seita.2G037100, Seita.1G014400, Seita.6G166500, Seita.3G243700, Seita.6G087900,
Seita.9G362500, Seita.6G084200, Seita.6G253400, Seita.5G036000, Seita.9G221200, Seita.4G054300, Seita.5G053700, Seita.3G036700, Seita.6G235900, Seita.2G026800, Seita.2G256500, Seita.6G200200, Seita.5G378300, Seita.1G128000, Seita.2G224200, Seita.5G172200, Seita.9G225000, Seita.5G084600, Seita.8G052300, Seita.2G277600, Seita.1G073900, Seita.9G305300, Seita.4G171500, Seita.8G144500, Seita.9G078000,
Seita.3G368900, Seita.9G488400, Seita.7G111900, Seita.5G180300, Seita.6G121200, Seita.5G143400, Seita.4G167400, Seita.1G100900, Seita.4G265900, Seita.5G347500, Seita.6G150300, Seita.9G487300, Seita.2G312700, Seita.3G137000, Seita.1G238300, Seita.2G221100, Seita.5G444600, Seita.1G314500, Seita.5G167200, Seita.3G238200, Seita.3G024000, Seita.8G059700, Seita.9G166300, Seita.7G038700, Seita.5G005000,
Seita.9G304600, Seita.9G052800, Seita.9G110300, Seita.5G368300, Seita.6G000200, Seita.5G204600, Seita.8G094000, Seita.2G217500, Seita.7G013700, Seita.3G119600, Seita.9G488200, Seita.5G364400, Seita.9G110900, Seita.9G071000, Seita.5G096200, Seita.6G157300, Seita.7G079400, Seita.6G001300, Seita.2G312000, Seita.7G071700, Seita.9G069200, Seita.9G131600, Seita.5G464100, Seita.3G039700, Seita.4G236500,
Seita.5G326000, Seita.5G174200, Seita.5G205900, Seita.3G298200, Seita.3G190400, Seita.9G111300, Seita.7G234500, Seita.5G324800, Seita.7G325400, Seita.8G248400, Seita.4G214800, Seita.2G392700, Seita.4G161500, Seita.5G258900, Seita.9G350900, Seita.9G270200, Seita.4G195300, Seita.5G379000, Seita.5G014300, Seita.7G295600, Seita.9G213600, Seita.5G078400, Seita.1G284100, Seita.1G063600, Seita.4G285700,
Seita.1G184700, Seita.3G382900, Seita.2G115900, Seita.9G446500, Seita.1G348600, Seita.4G103800, Seita.5G092200, Seita.7G144800, Seita.9G253500, Seita.7G148300, Seita.6G056600, Seita.7G300300, Seita.4G290600, Seita.2G184400, Seita.9G202000, Seita.2G434300, Seita.9G316800, Seita.2G010600, Seita.6G055100, Seita.7G103400, Seita.7G239000, Seita.2G341900, Seita.6G029300, Seita.1G139400, Seita.2G415900,
Seita.3G262800, Seita.7G005900, Seita.5G001700, Seita.5G061400, Seita.8G015500, Seita.3G294000, Seita.5G202400, Seita.3G142900, Seita.4G186700, Seita.2G388800, Seita.7G064700, Seita.3G198100, Seita.7G107800, Seita.3G310800, Seita.7G232200, Seita.4G263800, Seita.9G329900, Seita.9G253400, Seita.1G298700, Seita.6G125600, Seita.4G083400, Seita.6G055400, Seita.7G306500, Seita.2G375200, Seita.9G190400,
Seita.2G215700, Seita.2G298600, Seita.3G347600, Seita.3G333100, Seita.3G197700, Seita.3G205300, Seita.5G169200, Seita.1G235400, Seita.7G089400, Seita.1G046700, Seita.6G132700, Seita.9G483500, Seita.6G108300, Seita.8G041000, Seita.2G095500, Seita.9G174400, Seita.2G057500, Seita.3G036100, Seita.2G135800, Seita.3G323400, Seita.9G454500, Seita.3G337400, Seita.8G104400, Seita.5G278100, Seita.9G407600,
Seita.5G096800, Seita.8G097400, Seita.5G027300, Seita.8G000300, Seita.5G118700, Seita.5G280600, Seita.3G132800, Seita.2G015400, Seita.3G286800, Seita.9G373700, Seita.9G152900, Seita.J012200, Seita.9G300900, Seita.8G026700, Seita.6G113500, Seita.7G300700, Seita.3G068900, Seita.1G160400, Seita.7G072100, Seita.1G022600, Seita.6G086800, Seita.5G088900, Seita.J031200, Seita.5G214000, Seita.6G215700,
Seita.5G211200, Seita.2G083300, Seita.9G114700, Seita.9G258300, Seita.8G181000, Seita.9G085600, Seita.7G326200, Seita.4G052500, Seita.5G007000, Seita.2G209800, Seita.1G340200, Seita.6G089800, Seita.9G203800, Seita.5G325100, Seita.7G129200, Seita.3G348800, Seita.1G195900, Seita.9G117700, Seita.6G019700, Seita.6G112100, Seita.4G178100, Seita.4G115400, Seita.4G074400, Seita.7G229100, Seita.1G077300,
Seita.5G012700, Seita.7G239100, Seita.2G384200, Seita.4G093000, Seita.1G094900, Seita.8G044100, Seita.1G092000, Seita.5G408300, Seita.6G146800, Seita.2G038900, Seita.9G515700, Seita.1G113200, Seita.5G292700, Seita.4G212200, Seita.7G094700, Seita.1G009300, Seita.3G230600, Seita.6G168100, Seita.3G378700, Seita.2G347200, Seita.1G375700, Seita.7G286900, Seita.3G360000, Seita.3G119200, Seita.4G086000,
Seita.5G006800, Seita.4G262000, Seita.9G463300, Seita.5G229800, Seita.3G123000, Seita.8G093500, Seita.1G301200, Seita.4G087700, Seita.5G414000, Seita.1G204800, Seita.7G062700, Seita.9G233700, Seita.5G415600, Seita.3G090800, Seita.9G562500, Seita.1G310700, Seita.8G124600, Seita.9G550500, Seita.1G165000, Seita.4G173600, Seita.3G133200, Seita.3G348400, Seita.7G032400, Seita.5G365000, Seita.6G096300,
Seita.9G047300, Seita.3G358300, Seita.9G396800, Seita.8G085300, Seita.8G101600, Seita.5G001400, Seita.3G069300, Seita.4G283300, Seita.9G090200, Seita.2G416500, Seita.3G139700, Seita.1G158200, Seita.4G159700, Seita.4G106700, Seita.5G308800, Seita.4G225500, Seita.3G299800, Seita.6G204000, Seita.6G046400, Seita.7G057900, Seita.1G220200, Seita.7G144500, Seita.7G155100, Seita.5G143000, Seita.4G140300,
Seita.7G314200, Seita.9G321800, Seita.7G023900, Seita.6G057100, Seita.8G009300, Seita.2G360900, Seita.9G308400, Seita.5G154800, Seita.1G183900, Seita.1G019700, Seita.9G032500, Seita.9G439500, Seita.7G175100, Seita.6G139400, Seita.7G079100, Seita.2G022500, Seita.7G160000, Seita.5G017300, Seita.9G099900, Seita.9G121600, Seita.5G452800, Seita.9G347700, Seita.9G260000, Seita.6G105000, Seita.2G214900,
Seita.5G422100, Seita.3G278500, Seita.7G181900, Seita.6G028900, Seita.3G097900, Seita.3G388600, Seita.9G157300, Seita.1G347500, Seita.7G133700, Seita.5G168600, Seita.3G200400, Seita.1G106700, Seita.9G123700, Seita.5G170400, Seita.8G202800, Seita.8G064100, Seita.2G087800, Seita.5G425800, Seita.6G194800, Seita.3G391400, Seita.9G315900, Seita.9G334700, Seita.4G226800, Seita.7G097600, Seita.6G053600,
Seita.5G002400, Seita.1G194900, Seita.2G441100, Seita.2G053400, Seita.1G365300, Seita.7G075500, Seita.6G087000, Seita.7G279000, Seita.9G139600, Seita.2G125800, Seita.2G414300, Seita.2G390900, Seita.7G216100, Seita.2G300100, Seita.9G098500, Seita.7G316500, Seita.8G135800, Seita.2G303500, Seita.4G129300, Seita.2G445100, Seita.7G131200, Seita.9G390900, Seita.9G124400, Seita.1G191700, Seita.2G090800,
Seita.4G053000, Seita.7G019700, Seita.1G276400, Seita.8G058700, Seita.9G053400, Seita.5G202200, Seita.5G295000, Seita.4G288600, Seita.9G194200, Seita.6G021200, Seita.3G408800, Seita.4G202100, Seita.5G099800, Seita.8G237400, Seita.5G087000, Seita.3G054300, Seita.5G242900, Seita.7G287300, Seita.4G081200, Seita.2G056600, Seita.9G245600, Seita.3G020000, Seita.1G377500, Seita.9G472000, Seita.9G027400,
Seita.1G283700, Seita.2G154700, Seita.1G116500, Seita.5G347900, Seita.2G162900, Seita.7G285500, Seita.6G192300, Seita.3G121000, Seita.3G040800, Seita.7G099000, Seita.3G391300, Seita.9G491400, Seita.1G043300, Seita.5G341800, Seita.4G277200, Seita.4G065800, Seita.9G160400, Seita.1G269400, Seita.4G182200, Seita.3G001000, Seita.3G115500, Seita.7G307000, Seita.8G025600, Seita.1G164800, Seita.9G438700,
Seita.6G067500, Seita.9G243600, Seita.5G305000, Seita.3G367100, Seita.9G185600, Seita.9G265000, Seita.9G256300, Seita.1G372700, Seita.3G242600, Seita.1G027100, Seita.9G357400, Seita.5G017700, Seita.3G014100, Seita.5G254300, Seita.1G283400, Seita.2G315400, Seita.9G096300, Seita.9G308200, Seita.7G297300, Seita.9G028100, Seita.7G319900, Seita.3G266700, Seita.5G053500, Seita.1G019200, Seita.2G063200,
Seita.9G013100, Seita.9G025200, Seita.9G539600, Seita.5G321100, Seita.9G326800, Seita.9G568200, Seita.9G189700, Seita.3G354000, Seita.3G056700, Seita.3G380900, Seita.4G008700, Seita.3G062300, Seita.7G183200, Seita.9G460300, Seita.4G173700, Seita.5G256500, Seita.2G383000, Seita.2G038200, Seita.3G318500, Seita.1G172600, Seita.9G180400, Seita.6G121900, Seita.8G020400, Seita.9G047400, Seita.2G346900,
Seita.4G237600, Seita.9G006400, Seita.9G224600, Seita.5G097100, Seita.3G398500, Seita.1G275400, Seita.9G194000, Seita.7G175900, Seita.5G184600, Seita.5G203700, Seita.4G048200, Seita.4G119400, Seita.1G320000, Seita.6G010400, Seita.5G109500, Seita.9G016300, Seita.7G077900, Seita.7G128500, Seita.9G267600, Seita.1G354300, Seita.6G083100, Seita.3G108800, Seita.5G145100, Seita.1G145400, Seita.5G079600,
Seita.1G132700, Seita.7G083100, Seita.3G194000, Seita.4G141000, Seita.4G097800, Seita.6G057000, Seita.9G419500, Seita.8G069500, Seita.3G244000, Seita.8G057600, Seita.2G010100, Seita.7G243000, Seita.5G227300, Seita.5G048400, Seita.3G350200, Seita.8G103600, Seita.8G061300, Seita.2G245700, Seita.2G277000, Seita.3G281700, Seita.5G393600, Seita.4G266700, Seita.4G265600, Seita.8G045500, Seita.1G143300,
Seita.6G198600, Seita.5G241700, Seita.9G157800, Seita.7G333400, Seita.6G255000, Seita.4G075700, Seita.6G016500, Seita.6G100900, Seita.1G329000, Seita.5G040000, Seita.2G192700, Seita.1G291700, Seita.3G373900, Seita.4G181100, Seita.1G311900, Seita.9G385400, Seita.3G347200, Seita.8G172900, Seita.1G171800, Seita.6G176200, Seita.8G001800, Seita.9G541100, Seita.3G173500, Seita.1G151400, Seita.3G380800
